L-proline biosynthesis in Moritella yayanosii

Class: Amino-acid biosynthesis. Proteins placed by automatic annotation (unreviewed entries).

Sub-pathway: L-glutamate 5-semialdehyde from L-glutamate
Step 1 of 2: glutamate 5-kinase (EC 2.7.2.11). Genes: proB (MORIYA_2401, A0A330LPF5)
  L-glutamate + ATP = L-glutamyl 5-phosphate + ADP [RHEA:14877]
Step 2 of 2: glutamate-5-semialdehyde dehydrogenase (EC 1.2.1.41). Genes: proA (MORIYA_2400, A0A330LRN9)
  L-glutamate 5-semialdehyde + phosphate + NADP(+) = L-glutamyl 5-phosphate + NADPH + H(+) [RHEA:19541]

Sub-pathway: L-proline from L-glutamate 5-semialdehyde
Step 1 of 1: pyrroline-5-carboxylate reductase (EC 1.5.1.2). Genes: proC (MORIYA_3391, A0A330LU98)
  L-proline + NAD(+) = (S)-1-pyrroline-5-carboxylate + NADH + 2 H(+) [RHEA:14105]
  L-proline + NADP(+) = (S)-1-pyrroline-5-carboxylate + NADPH + 2 H(+) [RHEA:14109]
